A KEGG organism pathway
Organism: Collinsella stercoris (Prokaryotes > Bacteria > Actinomycetota > Collinsella)
Projected from a reference pathway through KEGG orthologs, so not all of it need apply to this organism.

## Reaction sequence 1
Step 1: L-Glutamate => N-Acetyl-L-glutamate. Acetyl-CoA + L-Glutamate <=> CoA + N-Acetyl-L-glutamate (R00259, EC 2.3.1.1). Catalysed by glutamate N-acetyltransferase / amino-acid N-acetyltransferase: argJ (LK434_00320).
Step 2: N-Acetyl-L-glutamate => N-Acetyl-L-glutamate 5-phosphate. ATP + N-Acetyl-L-glutamate <=> ADP + N-Acetyl-L-glutamate 5-phosphate (R02649, EC 2.7.2.8). Catalysed by acetylglutamate kinase: argB (LK434_00325).
Step 3: N-Acetyl-L-glutamate 5-phosphate => N-Acetyl-L-glutamate 5-semialdehyde. N-Acetyl-L-glutamate 5-semialdehyde + Orthophosphate + NADP+ <=> N-Acetyl-L-glutamate 5-phosphate + NADPH + H+ (R03443, EC 1.2.1.38). Catalysed by N-acetyl-gamma-glutamyl-phosphate reductase: argC (LK434_00315).
Step 4: N-Acetyl-L-glutamate 5-semialdehyde => N-Acetylornithine. N-Acetylornithine + 2-Oxoglutarate <=> N-Acetyl-L-glutamate 5-semialdehyde + L-Glutamate (R02283, EC 2.6.1.11). Catalysed by acetylornithine/N-succinyldiaminopimelate aminotransferase: LK434_00330.
Step 5: N-Acetylornithine <=> L-Ornithine. N-Acetylornithine + L-Glutamate <=> L-Ornithine + N-Acetyl-L-glutamate (R02282, EC 2.3.1.35). Catalysed by glutamate N-acetyltransferase / amino-acid N-acetyltransferase: argJ.

## Reaction sequence 2
Step 1: Carbamoyl phosphate + L-Ornithine => L-Citrulline. Carbamoyl phosphate + L-Ornithine <=> Orthophosphate + L-Citrulline (R01398, EC 2.1.3.3). Catalysed by ornithine carbamoyltransferase: argF (LK434_01720).
Step 2: L-Citrulline + L-Aspartate => N-(L-Arginino)succinate. ATP + L-Citrulline + L-Aspartate <=> AMP + Diphosphate + N-(L-Arginino)succinate (R01954, EC 6.3.4.5). Catalysed by argininosuccinate synthase: LK434_04755.
Step 3: N-(L-Arginino)succinate => L-Arginine + Fumarate. N-(L-Arginino)succinate <=> Fumarate + L-Arginine (R01086, EC 4.3.2.1). Catalysed by argininosuccinate lyase: argH (LK434_04745).

## Reaction sequence 3 (genes listed for only part of it)
Step 1: Ammonia => L-Glutamine. ATP + L-Glutamate + Ammonia <=> ADP + Orthophosphate + L-Glutamine (R00253, EC 6.3.1.2). Catalysed by glutamine synthetase: LK434_00220, LK434_07280.
Step 2: L-Glutamine => Carbamoyl phosphate. 2 ATP + L-Glutamine + HCO3- + H2O <=> 2 ADP + Orthophosphate + L-Glutamate + Carbamoyl phosphate (R00575, EC 6.3.5.5). Catalysed by carbamoyl-phosphate synthase large subunit: carB (LK434_08910); carbamoyl-phosphate synthase small subunit: carA (LK434_08905).
Step 3: Carbamoyl phosphate => L-Citrulline. Reaction R01398 (argF), as in step 1 of reaction sequence 2.
Step 4: L-Citrulline => N-(L-Arginino)succinate. Reaction R01954 (LK434_04755), as in step 2 of reaction sequence 2.
Step 5: N-(L-Arginino)succinate => L-Arginine. Reaction R01086 (argH), as in step 3 of reaction sequence 2.
Step 6: L-Arginine => CO2 + Ammonia. Reaction R13308. No gene is listed for this step.

## Further reactions
- Ammonia <=> Carbamoyl phosphate. ATP + Ammonia + HCO3- <=> ADP + Carbamoyl phosphate + H2O (R00150, EC 2.7.2.2). Catalysed by carbamate kinase: arcC (LK434_07830).
- L-Glutamate <=> Ammonia. L-Glutamate + NADP+ + H2O <=> 2-Oxoglutarate + Ammonia + NADPH + H+ (R00248, EC 1.4.1.4). Catalysed by glutamate dehydrogenase (NADP+): gdhA (LK434_01965).
- L-Arginine <=> L-Citrulline. L-Arginine + H2O <=> L-Citrulline + Ammonia (R00552, EC 3.5.3.6). Catalysed by arginine deiminase: arcA (LK434_01715).
- L-Glutamine => Ammonia. L-Glutamine + H2O <=> L-Glutamate + Ammonia (R00256, EC 6.3.5.5). Catalysed by carbamoyl-phosphate synthase large subunit: carB; carbamoyl-phosphate synthase small subunit: carA.
- 2-Oxoglutarate => L-Glutamate. L-Alanine + 2-Oxoglutarate <=> Pyruvate + L-Glutamate (R00258, EC 2.6.1.2). Catalysed by alanine-synthesizing transaminase: LK434_05550.
- 2-Oxoglutarate => L-Glutamate. L-Aspartate + 2-Oxoglutarate <=> Oxaloacetate + L-Glutamate (R00355, EC 2.6.1.1). Catalysed by aspartate aminotransferase: LK434_07375.

## Compounds on the reference map, across all species
CO2; Ammonia; L-Glutamate; 2-Oxoglutarate; L-Aspartate; L-Arginine; L-Glutamine; L-Ornithine; Urea; Fumarate; Carbamoyl phosphate; L-Citrulline; N-Acetylornithine; N-Acetyl-L-glutamate; Urea-1-carboxylate; N-Acetyl-L-glutamate 5-semialdehyde; N-(L-Arginino)succinate; N-Acetyl-L-glutamate 5-phosphate; N-Acetyl-L-citrulline; LysW-L-glutamate; LysW-L-glutamyl 5-phosphate; LysW-L-glutamate 5-semialdehyde; LysW-L-ornithine

Name of this pathway: Arginine biosynthesis - Collinsella stercoris
KEGG pathway cstc00220
Class: Metabolism > Amino acid metabolism

## Modules complete in this genome
- Ornithine biosynthesis, glutamate => ornithine (M00028)
- Arginine biosynthesis, ornithine => arginine (M00844)

## Related pathways
- Citrate cycle (TCA cycle); Pyrimidine metabolism; Alanine, aspartate and glutamate metabolism; Arginine and proline metabolism; D-Amino acid metabolism; Nitrogen metabolism
